Peptidoglycan recycling in Streptomyces zhaozhouensis

Class: Cell wall biogenesis. Proteins placed by automatic annotation (unreviewed entries).

Member: anhydro-N-acetylmuramic acid kinase (EC 2.7.1.170). Genes: anmK (SAMN06297387_105216, A0A286DUS6)
  1,6-anhydro-N-acetyl-beta-muramate + ATP + H2O = N-acetyl-D-muramate 6-phosphate + ADP + H(+) [RHEA:24952]
